One subsystem of Gut microbiome atlas model msp_0902, a genome-scale metabolic model of unclassified Oscillospiraceae (metagenomic species pangenome msp_0902): 9 reactions.
The model file names no subsystems; reactions are grouped by the subsystem or pathway that their identifiers have in BiGG, VMH, KEGG or MetaCyc, so a group may be only a fragment of its pathway.

- ATP + Toxopyrimidine → ADP + 4-Amino-5-phosphomethyl-2-methylpyrimidine in the cytosol. ATP:4-amino-5-hydroxymethyl-2-methylpyrimidine 5-phosphotransferase (EC 2.7.1.49), no gene assigned.
- ATP + 4-Amino-5-phosphomethyl-2-methylpyrimidine ⇌ ADP + 4-Amino-2-methyl-5-diphosphomethylpyrimidine in the cytosol. ATP:4-amino-2-methyl-5-phosphomethylpyrimidine phosphotransferase (EC 2.7.4.7), no gene assigned.
- H+ + 4-Methyl-5--2-phosphoethyl-thiazole + 4-Amino-2-methyl-5-diphosphomethylpyrimidine ⇌ PPi + Thiamine phosphate in the cytosol. 2-Methyl-4-amino-5-hydroxymethylpyrimidine-diphosphate:4-methyl-5- (EC 2.5.1.3), no gene assigned.
- H2O + Thiamine phosphate → Phosphate + H+ + Thiamin in the cytosol. thiamin phosphatase, extracellular (EC 3.1.3.-, 3.1.3.2), no gene assigned.
- ATP + Thiamin → AMP + TPP in the cytosol. ATP:thiamin pyrophosphotransferase (EC 2.7.6.2), no gene assigned.
- H2O + TPP → Phosphate + H+ + Thiamine phosphate in the cytosol. Thiamin diphosphate phosphohydrolase (EC 3.6.1.15), no gene assigned.
- ATP + TPP ⇌ ADP + Thiamin triphosphate in the cytosol. ATP:thiamin pyrophosphotransferase (EC 2.7.4.15, 2.7.6.2), no gene assigned.
- Pyruvate + H+ + Glyceraldehyde3-phosphate → CO2 + 1-deoxy-D-xylulose5-phosphate in the cytosol. 1-Deoxy-D-xylulose-5-phosphate pyruvate-lyase (carboxylating) (EC 2.2.1.7), no gene assigned.
- L-Cysteine + C15811 ⇌ L-Alanine + C15812 in the cytosol. L-cysteine:[ThiI] sulfurtransferase (EC 2.8.1.7), no gene assigned.

Subsystem: Thiamine metabolism